Nitrogen metabolism in unclassified Erysipelatoclostridium (metagenomic species pangenome msp_1700)
Subsystem of Gut microbiome atlas model msp_1700, a genome-scale metabolic model of unclassified Erysipelatoclostridium (metagenomic species pangenome msp_1700). It holds 5 reactions.
The model file names no subsystems; reactions are grouped by the subsystem or pathway that their identifiers have in BiGG, VMH, KEGG or MetaCyc, so a group may be only a fragment of its pathway.

1. Carbonic acid hydro-lyase, EC 4.2.1.1
   H+ + H2CO3 ⇌ H2O + CO2  (cytosol)

2. Ammonia:(acceptor) oxidoreductase, EC 1.7.1.10, 1.7.99.1
   NADH + 2 H+ + Hydroxylamine → H2O + NAD + NH3  (cytosol)

3. ATP:carbamate phosphotransferase, EC 2.7.2.2
   ADP + Carbamoylphosphate → ATP + H+ + Carbamate  (cytosol)

4. ethylnitronate:oxygen 2-oxidoreductase (nitrite-forming), EC 1.13.12.16
   O2 + FMNH2 + Ethylnitronate → H2O + FMN + Acetaldehyde + Nitrite  (cytosol)

5. Ammonia:ferredoxin oxidoreductase, EC 1.7.7.1
   8 H+ + Nitrite + 6 Reducedferredoxin → 2 H2O + NH3 + 6 Oxidizedferredoxin  (cytosol)